Type IVB secretion/DNA transfer system in Blautia hansenii DSM 20583

Genome GCF_002222595.2 (Clostridia); 1 of 7 orthologous groups present.

- DotG, Type IVB secretion/DNA transfer system protein DotG/IcmE, contains pentapeptide repeats (COG1357): CGC63_RS01955 (WP_154965439.1, 225 aa)
Not found in this genome: DotC (COG6034), DotD (COG6035), DotE (COG6036), DotF (COG6037), DotH (COG6038), DotN (COG6039)
